Protein homeostasis > ubiquitin-proteasome system > ubiquitin-fold protein conjugation > Cullin-based ubiquitylation complexes > CUL3-BTB E3 ubiquitin ligase complexes
Ananas comosus, MapMan bin assignment (PLAZA 5.0)

Identifier: 19.2.2.8.2
Parent bin: Protein homeostasis > ubiquitin-proteasome system > ubiquitin-fold protein conjugation > Cullin-based ubiquitylation complexes
Child terms with annotated genes: Protein homeostasis > ubiquitin-proteasome system > ubiquitin-fold protein conjugation > Cullin-based ubiquitylation complexes > CUL3-BTB E3 ubiquitin ligase complexes > scaffold component CUL3 (1); Protein homeostasis > ubiquitin-proteasome system > ubiquitin-fold protein conjugation > Cullin-based ubiquitylation complexes > CUL3-BTB E3 ubiquitin ligase complexes > BTB/POZ substrate adaptor activities (29)

Protein homeostasis > ubiquitin-proteasome system > ubiquitin-fold protein conjugation > Cullin-based ubiquitylation complexes > CUL3-BTB E3 ubiquitin ligase complexes > scaffold component CUL3 (1):
LOC109711655

Protein homeostasis > ubiquitin-proteasome system > ubiquitin-fold protein conjugation > Cullin-based ubiquitylation complexes > CUL3-BTB E3 ubiquitin ligase complexes > BTB/POZ substrate adaptor activities (29):
Aco000863 Aco002006 Aco006802 Aco010340 Aco014161 Aco014748 Aco017312 Aco017702 Aco020498 Aco020919 Aco024209 Aco026181 Aco029986 Aco030820 LOC109706722 LOC109706732 LOC109706741 LOC109707384 LOC109709776 LOC109712936 LOC109713095 LOC109716343 LOC109718735 LOC109718936 LOC109721811
LOC109722686 LOC109723898 LOC109726114 LOC109727492
